Glycine cleavage in Piscirickettsia salmonis LF-89 ATCC VR-1361

Genome GCF_000300295.4 (Gammaproteobacteria); 5 of 5 orthologous groups present.

- GcvP1, Glycine cleavage system protein P (pyridoxal-binding), N-terminal domain (COG0403; EC 1.4.4.2): PSLF89_RS29660 (WP_027243054.1, 458 aa)
  N(6)-[(R)-lipoyl]-L-lysyl-[glycine-cleavage complex H protein] + glycine + H(+) = N(6)-[(R)-S(8)-aminomethyldihydrolipoyl]-L-lysyl-[glycine-cleavage complex H protein] + CO2
- GcvP2, Glycine cleavage system protein P (pyridoxal-binding), C-terminal domain (COG1003; EC 1.4.4.2): PSLF89_RS29655 (WP_017377929.1, 489 aa)
  N(6)-[(R)-lipoyl]-L-lysyl-[glycine-cleavage complex H protein] + glycine + H(+) = N(6)-[(R)-S(8)-aminomethyldihydrolipoyl]-L-lysyl-[glycine-cleavage complex H protein] + CO2
- GcvT, Glycine cleavage system protein T (aminomethyltransferase) (COG0404; EC 2.1.2.10): PSLF89_RS29670 (WP_017377931.1, 367 aa)
  N(6)-[(R)-S(8)-aminomethyldihydrolipoyl]-L-lysyl-[protein] + (6S)-5,6,7,8-tetrahydrofolate = N(6)-[(R)-dihydrolipoyl]-L-lysyl-[protein] + (6R)-5,10-methylene-5,6,7,8-tetrahydrofolate + NH4(+)
- GcvH, Glycine cleavage system protein H (lipoate-binding) (COG0509): PSLF89_RS29665 (WP_017377930.1, 130 aa)
- Lpd, Dihydrolipoyl dehydrogenase (COG1249; EC 1.8.1.4): PSLF89_RS03270 (WP_027242560.1, 473 aa), PSLF89_RS14720 (WP_026063653.1, 473 aa), PSLF89_RS25295 (WP_027242825.1, 482 aa)
  N(6)-[(R)-dihydrolipoyl]-L-lysyl-[protein] + NAD(+) = N(6)-[(R)-lipoyl]-L-lysyl-[protein] + NADH + H(+)
